Phosphatidylinositol signaling system - Postia placenta
KEGG pathway ppl04070
Organism: Postia placenta (Eukaryotes > Fungi > Basidiomycetes > Agaricomycetes)
Projected from a reference pathway through KEGG orthologs, so not all of it need apply to this organism.
Only part of this genome's gene assignments is listed here.
Class: Environmental Information Processing > Signal transduction

[Reactions]
  1D-myo-Inositol 3-phosphate => myo-Inositol. 1D-myo-Inositol 3-phosphate + H2O <=> myo-Inositol + Orthophosphate (R01187, EC 3.1.3.25). Catalysed by myo-inositol-1(or 4)-monophosphatase: POSPLDRAFT_87599.
  myo-Inositol + CDP-diacylglycerol => 1-Phosphatidyl-D-myo-inositol. CDP-diacylglycerol + myo-Inositol <=> CMP + 1-Phosphatidyl-D-myo-inositol (R01802, EC 2.7.8.11). Catalysed by CDP-diacylglycerol--inositol 3-phosphatidyltransferase: POSPLDRAFT_35550.
  Inositol 1-phosphate => myo-Inositol. Inositol 1-phosphate + H2O <=> myo-Inositol + Orthophosphate (R01185, EC 3.1.3.25). Catalysed by myo-inositol-1(or 4)-monophosphatase: POSPLDRAFT_87599.
  myo-Inositol 4-phosphate => myo-Inositol. myo-Inositol 4-phosphate + H2O <=> myo-Inositol + Orthophosphate (R01186, EC 3.1.3.25). Catalysed by myo-inositol-1(or 4)-monophosphatase: POSPLDRAFT_87599.
  1D-myo-Inositol 1,3,4,5,6-pentakisphosphate => Phytic acid. Phytic acid + ADP <=> 1D-myo-Inositol 1,3,4,5,6-pentakisphosphate + ATP (R05202, EC 2.7.1.158). Catalysed by inositol-pentakisphosphate 2-kinase: POSPLDRAFT_103180.
  1-Diphosinositol pentakisphosphate => 1D-myo-Inositol 1,5-bis(diphosphate) 2,3,4,6-tetrakisphosphate. ATP + 1-Diphosinositol pentakisphosphate <=> ADP + 1D-myo-Inositol 1,5-bis(diphosphate) 2,3,4,6-tetrakisphosphate (R10548, EC 2.7.4.21). Catalysed by inositol-hexakisphosphate 5-kinase: POSPLDRAFT_33702.
  Phytic acid => 5-PP-InsP5. ATP + Phytic acid <=> ADP + 5-PP-InsP5 (R09087, EC 2.7.4.21). Catalysed by inositol-hexakisphosphate 5-kinase: POSPLDRAFT_33702.
  1-Phosphatidyl-1D-myo-inositol 3-phosphate => 1-Phosphatidyl-1D-myo-inositol 3,5-bisphosphate. ATP + 1-Phosphatidyl-1D-myo-inositol 3-phosphate <=> ADP + 1-Phosphatidyl-1D-myo-inositol 3,5-bisphosphate (R05802, EC 2.7.1.150). Catalysed by 1-phosphatidylinositol-3-phosphate 5-kinase: POSPLDRAFT_105599, POSPLDRAFT_106627.
  1-Phosphatidyl-D-myo-inositol => 1-Phosphatidyl-1D-myo-inositol 5-phosphate. ATP + 1-Phosphatidyl-D-myo-inositol <=> ADP + 1-Phosphatidyl-1D-myo-inositol 5-phosphate (R10951, EC 2.7.1.150). Catalysed by 1-phosphatidylinositol-3-phosphate 5-kinase: POSPLDRAFT_105599, POSPLDRAFT_106627.

[Other genes on the map]
  POSPLDRAFT_112896: hypothetical EF-hand protein [K02183]
  POSPLDRAFT_126101: candidate protein kinase C [K02677; EC 2.7.11.13]
